Protein lipoylation via endogenous pathway in Streptomyces ferrugineus

Class: Protein modification. Proteins placed by automatic annotation (unreviewed entries).

Sub-pathway: protein N(6)-(lipoyl)lysine from octanoyl-[acyl-carrier-protein]
Step 1 of 2: lipoyl(octanoyl) transferase (EC 2.3.1.181). Genes: lipB (IM697_10875, A0A7M2STJ5)
  octanoyl-[ACP] + L-lysyl-[protein] = N(6)-octanoyl-L-lysyl-[protein] + holo-[ACP] + H(+) [RHEA:17665]
Step 2 of 2: lipoyl synthase (EC 2.8.1.8). Genes: lipA (IM697_10870, A0A7M2SR38)
  [[Fe-S] cluster scaffold protein carrying a second [4Fe-4S](2+) cluster] + N(6)-octanoyl-L-lysyl-[protein] + 2 oxidized [2Fe-2S]-[ferredoxin] + 2 S-adenosyl-L-methionine + 4 H(+) = [[Fe-S] cluster scaffold protein] + N(6)-[(R)-dihydrolipoyl]-L-lysyl-[protein] + 4 Fe(3+) + 2 hydrogen sulfide + 2 5'-deoxyadenosine + 2 L-methionine + 2 reduced [2Fe-2S]-[ferredoxin] [RHEA:16585]
